One subsystem of AGORA2 Kytococcus sedentarius 1083 KSED, a genome-scale metabolic model of Kytococcus sedentarius 1083 KSED, version 2.01: 47 reactions and 25 genes.
Reactions are grouped by the subsystem they have in other AGORA2 strains.

reaction | equation | compartment | EC | gene rule | PMID
Adenylate Kinase | AMP + ATP <=> 2 ADP | cytoplasm | 2.7.4.3 | Kytococcus_sedentarius_1083_KSED__.RAST.CDS.1476 | -
adenylate kinase (Inorganic triphosphate) | AMP + triphosphate(5-) <=> ADP + Diphosphate | cytoplasm | 2.7.4.3 | Kytococcus_sedentarius_1083_KSED__.RAST.CDS.1476 | -
Adenylate Cyclase | ATP => 3,5-cyclic AMP(1-) + Diphosphate | cytoplasm | 4.6.1.1 | Kytococcus_sedentarius_1083_KSED__.RAST.CDS.1760 or Kytococcus_sedentarius_1083_KSED__.RAST.CDS.786 or Kytococcus_sedentarius_1083_KSED__.RAST.CDS.786 or Kytococcus_sedentarius_1083_KSED__.RAST.CDS.1760 | -
ADPribose Diphosphatase | ADPribose + H2O => AMP + 2 H+ + alpha-D-Ribose 5-phosphate | cytoplasm | 3.6.1.13 | Kytococcus_sedentarius_1083_KSED__.RAST.CDS.411 | -
Adenylosuccinate Synthase | L-aspartate + GTP + IMP => N6-(1,2-Dicarboxyethyl)-AMP + GDP + 2 H+ + phosphate | cytoplasm | 6.3.4.4 | Kytococcus_sedentarius_1083_KSED__.RAST.CDS.981 | -
3, 5-Bisphosphate Nucleotidase | H2O + adenosine 3,5-bismonophosphate(4-) => AMP + phosphate | cytoplasm | 3.1.3.7, 3.1.3.97 | - | -
Cytidylate Kinase (CMP) | ATP + CMP <=> ADP + CDP | cytoplasm | 2.7.4.14, 2.7.4.25 | Kytococcus_sedentarius_1083_KSED__.RAST.CDS.499 | -
Nucleoside-Diphosphate Kinase (ATP:CDP) | ATP + CDP <=> ADP + CTP | cytoplasm | 2.7.4.6 | Kytococcus_sedentarius_1083_KSED__.RAST.CDS.70 | -
dCTP deaminase | CTP + H2O + H+ => Ammonium + UTP | cytoplasm | 3.5.4.13 | Kytococcus_sedentarius_1083_KSED__.RAST.CDS.1661 | -
Nucleoside-Diphosphate Kinase (ATP:UDP) | ATP + UDP <=> ADP + UTP | cytoplasm | 2.7.4.6 | Kytococcus_sedentarius_1083_KSED__.RAST.CDS.70 | -
ribonucleoside-triphosphate reductase (UTP) | Reduced thioredoxin + UTP => dUTP + H2O + Oxidized thioredoxin | cytoplasm | 1.17.4.2 | Kytococcus_sedentarius_1083_KSED__.RAST.CDS.881 | -
Nucleoside-Diphosphate Kinase (ATP:dUDP) | ATP + dUDP <=> ADP + dUTP | cytoplasm | 2.7.4.6 | Kytococcus_sedentarius_1083_KSED__.RAST.CDS.70 | -
ribonucleoside-triphosphate reductase (CTP) | CTP + Reduced thioredoxin => dCTP + H2O + Oxidized thioredoxin | cytoplasm | 1.17.4.2 | Kytococcus_sedentarius_1083_KSED__.RAST.CDS.881 | -
dCTP deaminase | dCTP + H2O + H+ => dUTP + Ammonium | cytoplasm | 3.5.4.13 | Kytococcus_sedentarius_1083_KSED__.RAST.CDS.1661 | -
Nucleoside-Diphosphate Kinase (ATP:dCDP) | ATP + dCDP <=> ADP + dCTP | cytoplasm | 2.7.4.6 | Kytococcus_sedentarius_1083_KSED__.RAST.CDS.70 | -
Ribonucleoside-Diphosphate Reductase (CDP) | CDP + Reduced thioredoxin => dCDP + H2O + Oxidized thioredoxin | cytoplasm | 1.17.4.1 | Kytococcus_sedentarius_1083_KSED__.RAST.CDS.1761 and Kytococcus_sedentarius_1083_KSED__.RAST.CDS.1795 and Kytococcus_sedentarius_1083_KSED__.RAST.CDS.1794 | -
Cytidylate Kinase (dCMP) | ATP + dCMP <=> ADP + dCDP | cytoplasm | 2.7.4.13, 2.7.4.14, 2.7.4.25 | Kytococcus_sedentarius_1083_KSED__.RAST.CDS.499 | -
Deoxyguanylate Kinase (dGMP:ATP) | ATP + dGMP <=> ADP + dGDP | cytoplasm | 2.7.4.12, 2.7.4.13, 2.7.4.8 | Kytococcus_sedentarius_1083_KSED__.RAST.CDS.468 | -
Nucleoside-Diphosphate Kinase (ATP:dGDP) | ATP + dGDP <=> ADP + dGTP | cytoplasm | 2.7.4.6 | Kytococcus_sedentarius_1083_KSED__.RAST.CDS.70 | -
Deoxyuridine Kinase (ATP:Deoxyuridine) | ATP + Deoxyuridine => ADP + dUMP + H+ | cytoplasm | 2.7.1.145, 2.7.1.21 | - | -
Thymidylate Synthase | dUMP + 5,10-Methylenetetrahydrofolate => 7,8-Dihydrofolate + dTMP | cytoplasm | 2.1.1.45 | Kytococcus_sedentarius_1083_KSED__.RAST.CDS.1993 | -
DTMP Kinase | ATP + dTMP => ADP + dTDP | cytoplasm | 2.7.4.12, 2.7.4.13, 2.7.4.9 | Kytococcus_sedentarius_1083_KSED__.RAST.CDS.949 | -
Nucleoside-Diphosphate Kinase (ATP:dTDP) | ATP + dTDP <=> ADP + dTTP | cytoplasm | 2.7.4.6 | Kytococcus_sedentarius_1083_KSED__.RAST.CDS.70 | -
Deoxyuridine Phosphorylase | Deoxyuridine + phosphate <=> 2-Deoxy-D-ribose 1-phosphate + uracil | cytoplasm | 2.4.2.1, 2.4.2.2, 2.4.2.3, 2.4.2.4 | Kytococcus_sedentarius_1083_KSED__.RAST.CDS.1534 or Kytococcus_sedentarius_1083_KSED__.RAST.CDS.921 | -
IMP Dehydrogenase | H2O + IMP + NAD+ => H+ + NADH + Xanthosine 5-phosphate | cytoplasm | 1.1.1.205 | Kytococcus_sedentarius_1083_KSED__.RAST.CDS.1524 or Kytococcus_sedentarius_1083_KSED__.RAST.CDS.1521 | -
GMP Synthase | ATP + L-glutamine + H2O + Xanthosine 5-phosphate => AMP + L-glutamate + GMP + 2 H+ + Diphosphate | cytoplasm | 6.3.5.2 | Kytococcus_sedentarius_1083_KSED__.RAST.CDS.1037 | -
Guanylate Kinase (GMP:ATP) | ATP + GMP <=> ADP + GDP | cytoplasm | 2.7.4.8 | Kytococcus_sedentarius_1083_KSED__.RAST.CDS.468 | -
guanylate kinase (GMPdATP) | dATP + GMP <=> dADP + GDP | cytoplasm | 2.7.4.8 | Kytococcus_sedentarius_1083_KSED__.RAST.CDS.468 | -
Nucleoside-Diphosphate Kinase (ATP:dADP) | ATP + dADP <=> ADP + dATP | cytoplasm | 2.7.4.6 | Kytococcus_sedentarius_1083_KSED__.RAST.CDS.70 | -
ATP:AMP Phosphotransferase Ec:2.7.4.11 | ATP + dAMP(2-) <=> ADP + dADP | cytoplasm | 2.7.4.11 | Kytococcus_sedentarius_1083_KSED__.RAST.CDS.1476 | -
5-Nucleotidase (GMP) | GMP + H2O => Guanosine + phosphate | cytoplasm | 3.1.3.5 | Kytococcus_sedentarius_1083_KSED__.RAST.CDS.1525 or Kytococcus_sedentarius_1083_KSED__.RAST.CDS.1526 or Kytococcus_sedentarius_1083_KSED__.RAST.CDS.323 | -
5-Nucleotidase (XMP) | H2O + Xanthosine 5-phosphate => phosphate + xanthosine | cytoplasm | 3.1.3.5 | Kytococcus_sedentarius_1083_KSED__.RAST.CDS.1525 or Kytococcus_sedentarius_1083_KSED__.RAST.CDS.1526 or Kytococcus_sedentarius_1083_KSED__.RAST.CDS.323 | -
Purine-Nucleoside Phosphorylase (Xanthosine) | phosphate + xanthosine <=> alpha-D-Ribose 1-phosphate + Xanthine | cytoplasm | 2.4.2.-, 2.4.2.1 | Kytococcus_sedentarius_1083_KSED__.RAST.CDS.1534 or Kytococcus_sedentarius_1083_KSED__.RAST.CDS.921 | -
Purine-Nucleoside Phosphorylase (Adenosine) | Adenosine + phosphate <=> Adenine + alpha-D-Ribose 1-phosphate | cytoplasm | 2.4.2.1 | Kytococcus_sedentarius_1083_KSED__.RAST.CDS.1534 or Kytococcus_sedentarius_1083_KSED__.RAST.CDS.921 | -
Nucleoside-Diphosphate Kinase (ATP:GDP) | ATP + GDP <=> ADP + GTP | cytoplasm | 2.7.4.6 | Kytococcus_sedentarius_1083_KSED__.RAST.CDS.70 | -
5-Nucleotidase (dAMP) | dAMP(2-) + H2O => 2-deoxyadenosine + phosphate | cytoplasm | 3.1.3.5, 3.1.3.89 | Kytococcus_sedentarius_1083_KSED__.RAST.CDS.1525 or Kytococcus_sedentarius_1083_KSED__.RAST.CDS.1526 or Kytococcus_sedentarius_1083_KSED__.RAST.CDS.323 | -
Deoxyadenosine Deaminase | 2-deoxyadenosine + H2O + H+ => Deoxyinosine + Ammonium | cytoplasm | 3.5.4.4 | Kytococcus_sedentarius_1083_KSED__.RAST.CDS.194 or Kytococcus_sedentarius_1083_KSED__.RAST.CDS.651 | -
5-Nucleotidase (AMP) | AMP + H2O => Adenosine + phosphate | cytoplasm | 3.1.3.5 | Kytococcus_sedentarius_1083_KSED__.RAST.CDS.323 or Kytococcus_sedentarius_1083_KSED__.RAST.CDS.1526 or Kytococcus_sedentarius_1083_KSED__.RAST.CDS.1525 | -
5-Nucleotidase (dGMP) | dGMP + H2O => Deoxyguanosine + phosphate | cytoplasm | 3.1.3.5, 3.1.3.89 | Kytococcus_sedentarius_1083_KSED__.RAST.CDS.323 or Kytococcus_sedentarius_1083_KSED__.RAST.CDS.1526 or Kytococcus_sedentarius_1083_KSED__.RAST.CDS.1525 | -
Ribonucleoside-Diphosphate Reductase (ADP) | ADP + Reduced thioredoxin => dADP + H2O + Oxidized thioredoxin | cytoplasm | 1.17.4.1 | Kytococcus_sedentarius_1083_KSED__.RAST.CDS.1795 and Kytococcus_sedentarius_1083_KSED__.RAST.CDS.1761 and Kytococcus_sedentarius_1083_KSED__.RAST.CDS.1794 | -
Ribonucleoside-Diphosphate Reductase (GDP) | GDP + Reduced thioredoxin => dGDP + H2O + Oxidized thioredoxin | cytoplasm | 1.17.4.1 | Kytococcus_sedentarius_1083_KSED__.RAST.CDS.1795 and Kytococcus_sedentarius_1083_KSED__.RAST.CDS.1761 and Kytococcus_sedentarius_1083_KSED__.RAST.CDS.1794 | -
Ribonucleoside-Diphosphate Reductase (UDP) | Reduced thioredoxin + UDP => dUDP + H2O + Oxidized thioredoxin | cytoplasm | 1.17.4.1 | Kytococcus_sedentarius_1083_KSED__.RAST.CDS.1761 and Kytococcus_sedentarius_1083_KSED__.RAST.CDS.1795 and Kytococcus_sedentarius_1083_KSED__.RAST.CDS.1794 | -
ribonucleoside-triphosphate reductase (ATP) | ATP + Reduced thioredoxin => dATP + H2O + Oxidized thioredoxin | cytoplasm | 1.17.4.2 | Kytococcus_sedentarius_1083_KSED__.RAST.CDS.881 | -
ribonucleoside-triphosphate reductase (GTP) | GTP + Reduced thioredoxin => dGTP + H2O + Oxidized thioredoxin | cytoplasm | 1.17.4.2 | Kytococcus_sedentarius_1083_KSED__.RAST.CDS.881 | -
UMP Kinase | ATP + UMP <=> ADP + UDP | cytoplasm | 2.7.4.14, 2.7.4.22, 2.7.4.4 | - | -
ITPcytidine 5-phosphotransferase | Cytidine + ITP(3-) => CMP + H+ + IDP(3-) | cytoplasm | 2.7.4.14 | Kytococcus_sedentarius_1083_KSED__.RAST.CDS.499 | -
Nucleoside-Diphosphate Kinase (ATP:IDP) | ATP + IDP(3-) <=> ADP + ITP(3-) | cytoplasm | 2.7.4.6 | Kytococcus_sedentarius_1083_KSED__.RAST.CDS.70 | -

Subsystem: Nucleotide interconversion